Glycolysis in Carica papaya

Class: Carbohydrate degradation. Proteins placed by automatic annotation (unreviewed entries).

Sub-pathway: D-glyceraldehyde 3-phosphate and glycerone phosphate from D-glucose
Step 4 of 4: fructose-bisphosphate aldolase (EC 4.1.2.13). Genes: G8FMI9
  beta-D-fructose 1,6-bisphosphate = D-glyceraldehyde 3-phosphate + dihydroxyacetone phosphate [RHEA:14729]
